ABC transporters - Trichophyton benhamiae
KEGG pathway abe02010
Organism: Trichophyton benhamiae (Eukaryotes > Fungi > Ascomycetes > Eurotiomycetes)
Projected from a reference pathway through KEGG orthologs, so not all of it need apply to this organism.
Class: Environmental Information Processing > Membrane transport

The ATP-binding cassette (ABC) transporters form one of the largest known protein families, and are widespread in bacteria, archaea, and eukaryotes. They couple ATP hydrolysis to active transport of a wide variety of substrates such as ions, sugars, lipids, sterols, peptides, proteins, and drugs. The structure of a prokaryotic ABC transporter usually consists of three components; typically two integral membrane proteins each having six transmembrane segments, two peripheral proteins that bind and hydrolyze ATP, and a periplasmic (or lipoprotein) substrate-binding protein. Many of the genes for the three components form operons as in fact observed in many bacterial and archaeal genomes. On the other hand, in a typical eukaryotic ABC transporter, the membrane spanning protein and the ATP-binding protein are fused, forming a multi-domain protein with the membrane-spanning domain (MSD) and the nucleotide-binding domain (NBD).

## Genes
- ARB_04316: hypothetical protein [K05657]
- ARB_03857: hypothetical protein [K05658; EC 7.6.2.2]
- ARB_05904: ABC a-pheromone efflux pump AtrD [K05658; EC 7.6.2.2]
- ARB_06781: hypothetical protein [K05658; EC 7.6.2.2]
- ARB_01506: hypothetical protein [K05658; EC 7.6.2.2]
- ARB_06760: ABC multidrug transporter, putative [K05658; EC 7.6.2.2]
- ARB_07762: ABC multidrug transporter, putative [K05658; EC 7.6.2.2]
- ARB_00747: hypothetical protein [K05658; EC 7.6.2.2]
- ARB_05580: ABC multidrug transporter, putative [K05658; EC 7.6.2.2]
- ARB_07873: ABC multidrug transporter, putative [K05658; EC 7.6.2.2]
- ARB_06709: ABC multidrug transporter SitT [K05658; EC 7.6.2.2]
- ARB_07493: hypothetical protein [K05662]
- ARB_03963: hypothetical protein [K05665; EC 7.6.2.3]
- ARB_02755: hypothetical protein [K05665; EC 7.6.2.3]
- ARB_06148: hypothetical protein [K15628; EC 7.6.2.4]
- ARB_03588: hypothetical protein [K15628; EC 7.6.2.4]
- ARB_01379: hypothetical protein [K05681]
- ARB_00239: ABC transporter, putative [K05681]
- ARB_02379: ABC multidrug transporter, putative [K08711]
- ARB_07216: ABC multidrug transporter, putative [K08711]
